Organism: Candidatus Planktophila sulfonica. Proteins placed by automatic annotation (unreviewed entries).

Sub-pathway: 1,4-dihydroxy-2-naphthoate from chorismate
Step 2 of 7: 2-succinyl-5-enolpyruvyl-6-hydroxy-3-cyclohexene-1-carboxylic-acid synthase (EC 2.2.1.9). Genes: menD (A1sIA56_05930, A0A249KIW9)
  isochorismate + 2-oxoglutarate + H(+) = 5-enolpyruvoyl-6-hydroxy-2-succinyl-cyclohex-3-ene-1-carboxylate + CO2 [RHEA:25593]
Step 6 of 7: 1,4-dihydroxy-2-naphthoyl-CoA synthase (EC 4.1.3.36). Genes: menB (A1sIA56_05940, A0A249KHZ4)
  2-succinylbenzoyl-CoA + H(+) = 1,4-dihydroxy-2-naphthoyl-CoA + H2O [RHEA:26562]

Pathway: 1,4-dihydroxy-2-naphthoate biosynthesis (quinol/quinone metabolism) in Candidatus Planktophila sulfonica.
